Organism: Alistipes indistinctus YIT 12060. Proteins placed by automatic annotation (unreviewed entries).

Member: 6-carboxytetrahydropterin synthase (EC 4.1.2.50). Genes: HMPREF9450_00198 (G5H5I8)
  7,8-dihydroneopterin 3'-triphosphate + H2O = 6-carboxy-5,6,7,8-tetrahydropterin + triphosphate + acetaldehyde + 2 H(+) [RHEA:27966]
Member: 7-carboxy-7-deazaguanine synthase (EC 4.3.99.3). Genes: queE (HMPREF9450_01865, G5HB50)
  6-carboxy-5,6,7,8-tetrahydropterin + H(+) = 7-carboxy-7-carbaguanine + NH4(+) [RHEA:27974]

Pathway: 7-cyano-7-deazaguanine biosynthesis (purine metabolism) in Alistipes indistinctus YIT 12060.
